Gut microbiome atlas model msp_0778: Exchange and demand reactions
Organism: unclassified Faecalibacterium (metagenomic species pangenome msp_0778)
132 reactions.

Boundary reactions, boundary, both ways: Cl-; Cu2+; Mg; Ca2+; H2O; H2; Fe2+; fe3; L-Alanine; L-Arginine; L-Asparagine; L-Aspartate; L-Cysteine; L-Glutamate; L-Glutamine; L-Histidine; L-Isoleucine; L-Leucine; L-Lysine; L-Methionine; L-Phenylalanine; L-Threonine; L-Tryptophan; L-Tyrosine; L-Valine; Glycine; L-Proline; Mn2+; Co2+; Folate; H+; Zn2+; L-Serine.

Boundary reactions, boundary, enters the system: Sulfate; Phosphate; D-Glucose; Adenosine; AMP; Deoxyadenosine; Deoxycytidine; D-Ribose; Heme; HYXN; Inosine; LACT; Maltose; Niacin; Pyridoxal; Riboflavin; Sucrose; Thymidine; Thyminose; Uracil; Uridine; PAN; D-Fructose; D-Mannose; beta D-Galactose; Starch; Melibiose.

Boundary reactions, boundary, closed by default: NH3; Nitrite; O2; Amylotriose; BIOT; Cytidine; Cytosine; D-Alanine; Deoxyguanosine; Deoxyinosine; Deoxyuridine; D-Serine; Glycerol; GSH; Guanine; Homocysteine; L-Inositol; Ornithine; PPi; XAN; 5'-Deoxyadenosine; Calomide; Cbl; Citrate; Cys-Gly; Maltohexaose; Methanol; N-Acetyl-D-glucosamine; PM; Putrescine; Salicin; Spermidine; Taurine; Thiamin; TRHL; Ursin; Oxidized glutathione; Adenine; Nicotinamide; 4-Hydroxybenzoate; D-Glutamate; N-Acetyl-D-mannosamine; Siroheme; Pimelate; Menaquinone 7; 2-Demethylmenaquinone 8; Menaquinone 8; Ubiquinone-8; ABEE; Neu5Ac; Nicotinamide ribonucleotide; 1,2-Diacyl-sn-glycerol dioctadecanoyl; D-Mannitol; Amylose; Melitose; H2O2; Sulfite.

Boundary reactions, boundary, leaves the system: Biomass; Butyrate; D-Lactate; Ethanol; Formate; CO2; Acetate; Succinate; H2S; Acetaldehyde; Choline; Acetoacetate; Formaldehyde; Fumarate; Isovaleric acid.